# Protein biosynthesis > mRNA quality control > NGD No-Go Decay > DOM34-HBS1 aberrant mRNA detection complex > component DOM34/LML1

Organism: Chenopodium quinoa
Source: MapMan bin assignment (PLAZA 5.0)

Genes assigned to this bin (5):
AUR62036544 LOC110736471 LOC110701147 LOC110701153 AUR62031139

Identifier: 17.3.3.1.1
Parent bin: Protein biosynthesis > mRNA quality control > NGD No-Go Decay > DOM34-HBS1 aberrant mRNA detection complex
